Organism: Leptospira fainei serovar Hurstbridge str. BUT 6. Proteins placed by automatic annotation (unreviewed entries).

Member: glutathione gamma-glutamate hydrolase (EC 3.4.19.13); gamma-glutamyltransferase (EC 2.3.2.2). Genes: ggt (LEP1GSC058_2223, S3V2K8)
  glutathione + H2O = L-cysteinylglycine + L-glutamate [RHEA:28807]
  an N-terminal (5-L-glutamyl)-[peptide] + an alpha-amino acid = 5-L-glutamyl amino acid + an N-terminal L-alpha-aminoacyl-[peptide] [RHEA:23904]
  an S-substituted glutathione + H2O = an S-substituted L-cysteinylglycine + L-glutamate [RHEA:59468]

Pathway: glutathione metabolism (sulfur metabolism) in Leptospira fainei serovar Hurstbridge str. BUT 6.
